Pathway: ABC transporters - Helicobacter ailurogastricus
KEGG pathway hail02010
Organism: Helicobacter ailurogastricus (Prokaryotes > Bacteria > Campylobacterota > Helicobacter)
Derived from the reference map by orthology, which does not show that the pathway is active here.
Class: Environmental Information Processing > Membrane transport

## Interactions and regulation (reference wiring, genes placed by orthology)
  Key: -> activation, -| inhibition, => induced expression, =| repressed expression, --- binding, -+- dissociation, ..> indirect effect, -/- lost interaction, ... state change.
  Molybdate is linked to the complex of ASB7_15060 [modC] + ASB7_11590 [modB] + ASB7_11600 [modA] (relation type not given)
  Lipopolysaccharide is linked to the complex of ASB7_04170 [lptB] + ASB7_13570 [lptG] + ASB7_02650 [lptF] (relation type not given)
  Dipeptide/Heme/5-Aminolevulinate is linked to the complex of ASB7_13390 [dppF] + ASB7_13380 [dppD] + ASB7_13360 [dppC] + ASB7_13350 [dppB] + ASB7_13340 [dppA] (relation type not given)
  Phospholipid is linked to the complex of ASB7_15800 [mlaF] + ASB7_15810 [mlaE] + ASB7_15790 [mlaD] (relation type not given)

## Genes
  ASB7_11600: molybdate ABC transporter substrate-binding protein [K02020]
  ASB7_11590: hypothetical protein [K02018]
  ASB7_15060: hypothetical protein [K02017; EC 7.3.2.5]
  ASB7_15790: glycoside hydrolase family 43 [K02067]
  ASB7_15810: ABC transporter permease [K02066]
  ASB7_15800: ABC transporter ATP-binding protein [K02065]
  ASB7_13340: ABC transporter substrate-binding protein [K12368]
  ASB7_13350: peptide ABC transporter permease [K12369]
  ASB7_13360: peptide ABC transporter [K12370]
  ASB7_13380: ABC transporter ATP-binding protein [K12371]
  ASB7_13390: ABC transporter ATP-binding protein [K12372]
  ASB7_10780: ABC transporter substrate-binding protein [K13893]
  ASB7_10770: microcin C ABC transporter permease YejB [K13894]
  ASB7_16300: hypothetical protein [K13895]
  ASB7_16310: ABC transporter ATP-binding protein [K13896]
  ASB7_02650: permease [K07091]
  ASB7_13570: permease [K11720]
  ASB7_04170: ABC transporter ATP-binding protein [K06861; EC 7.5.2.5]
  ASB7_09490: cell division protein FtsX [K09811]
  ASB7_09480: ABC transporter ATP-binding protein [K09812]
  ASB7_13970: ABC transporter permease [K11085; EC 7.5.2.6]
